Drug metabolism - cytochrome P450 in Clostridia bacterium UC5.1-1D10 / [Clostridium] sp. CAG:505 / Firmicutes bacterium CAG:466 (metagenomic species pangenome msp_0204)
Subsystem of Gut microbiome atlas model msp_0204, a genome-scale metabolic model of Clostridia bacterium UC5.1-1D10 / [Clostridium] sp. CAG:505 / Firmicutes bacterium CAG:466 (metagenomic species pangenome msp_0204). It holds 3 reactions.
The model file names no subsystems; reactions are grouped by the subsystem or pathway that their identifiers have in BiGG, VMH, KEGG or MetaCyc, so a group may be only a fragment of its pathway.

1. alcophosphamide:NAD+ oxidoreductase, EC 1.1.1.1
   NADH + H+ + Aldophosphamide ⇌ NAD + Alcophosphamide  (cytosol)

2. 2-phenyl-1,3-propanediol monocarbamate:NAD+ oxidoreductase, EC 1.1.1.1
   NADH + H+ + 3-Carbamoyl-2-phenylpropionaldehyde → NAD + 2-Phenyl-1,3-propanediol monocarbamate  (cytosol)

3. 4-hydroxy-5-phenyltetrahydro-1,3-oxazin-2-one:NAD+ oxidoreductase, EC 1.1.1.1
   NADH + H+ + 5-Phenyl-1,3-oxazinane-2,4-dione → NAD + 4-Hydroxy-5-phenyltetrahydro-1,3-oxazin-2-one  (cytosol)